Organism: Acidiphilium cryptum JF-5. Proteins placed by automatic annotation (unreviewed entries).

Sub-pathway: AMP from IMP
Step 2 of 2: adenylosuccinate lyase (EC 4.3.2.2). Genes: Acry_3019 (A5G2X7)
  (2S)-2-[5-amino-1-(5-phospho-beta-D-ribosyl)imidazole-4-carboxamido]succinate = 5-amino-1-(5-phospho-beta-D-ribosyl)imidazole-4-carboxamide + fumarate [RHEA:23920]
  N(6)-(1,2-dicarboxyethyl)-AMP = fumarate + AMP [RHEA:16853]

Pathway: AMP biosynthesis via de novo pathway (purine metabolism) in Acidiphilium cryptum JF-5.
